# Mismatch repair - Bacteroides difficilis
KEGG pathway bds03430
Organism: Bacteroides difficilis (Prokaryotes > Bacteria > Bacteroidota > Bacteroides)
Projected from a reference pathway through KEGG orthologs, so not all of it need apply to this organism.
Only part of this genome's gene assignments is listed here.
Class: Genetic Information Processing > Replication and repair

DNA mismatch repair (MMR) is a highly conserved biological pathway that plays a key role in maintaining genomic stability. MMR corrects DNA mismatches generated during DNA replication, thereby preventing mutations from becoming permanent in dividing cells. MMR also suppresses homologous recombination and was recently shown to play a role in DNA damage signaling. Defects in MMR are associated with genome-wide instability, predisposition to certain types of cancer including HNPCC, resistance to certain chemotherapeutic agents, and abnormalities in meiosis and sterility in mammalian systems. The Escherichia coli MMR pathway has been extensively studied and is well characterized. In E. coli, the mismatch-activated MutS-MutL-ATP complex licenses MutH to incise the nearest unmethylated GATC sequence. UvrD and an exonuclease generate a gap. This gap is filled by pol III and DNA ligase. The GATC sites are then methylated by Dam. Several human MMR proteins have been identified based on their homology to E. coli MMR proteins. These include human homologs of MutS and MutL. Although E. coli MutS and MutL proteins are homodimers, human MutS and MutL homologs are heterodimers. The role of hemimethylated dGATC sites as a signal for strand discrimination is not conserved from E. coli to human. Human MMR is presumed to be nick-directed in vivo, and is thought to discriminate daughter and template strands using a strand-specific nick.

## Genes
dnaE (ACNOGP_00275): DNA polymerase III subunit alpha [K02337; EC 2.7.7.7]
dnaN (ACNOGP_12410): DNA polymerase III subunit beta [K02338; EC 2.7.7.7]
mutS (ACNOGP_04390): DNA mismatch repair protein MutS [K03555]
mutL (ACNOGP_07285): DNA mismatch repair protein MutL [K03572]
xseA (ACNOGP_07535): exodeoxyribonuclease VII large subunit [K03601; EC 3.1.11.6]
xseB (ACNOGP_07540): exodeoxyribonuclease VII small subunit [K03602; EC 3.1.11.6]
recJ (ACNOGP_07765): single-stranded-DNA-specific exonuclease [K07462; EC 3.1.-.-]
